Pathway: Histidine metabolism - Harmonia axyridis (harlequin ladybird)
KEGG pathway haxr00340
Organism: Harmonia axyridis (harlequin ladybird) (Eukaryotes > Animals > Insects > Coleoptera)
Projected from a reference pathway through KEGG orthologs, so not all of it need apply to this organism.
Only part of this genome's gene assignments is listed here.
Class: Metabolism > Amino acid metabolism

Reactions
Imidazole-4-acetaldehyde => Imidazole-4-acetate. Imidazole-4-acetaldehyde + NAD+ + H2O <=> Imidazole-4-acetate + NADH + H+ (R04065, EC 1.2.1.3). Catalysed by aldehyde dehydrogenase (NAD+): 123675514, 123681657, 123682976, 123687641; aldehyde dehydrogenase family 7 member A1: Aldh7A1 (123675987).
Carnosine => L-Histidine. Carnosine + H2O <=> beta-Alanine + L-Histidine (R01166, EC 3.4.13.18). Catalysed by cytosolic nonspecific dipeptidase: 123680440.
L-Histidine => Histamine. L-Histidine <=> Histamine + CO2 (R01167, EC 4.1.1.22). Catalysed by histidine decarboxylase: 123677740.
N-Methylhistamine => Methylimidazole acetaldehyde. N-Methylhistamine + H2O + Oxygen <=> Methylimidazole acetaldehyde + Ammonia + Hydrogen peroxide (R04674, EC 1.4.3.4). Catalysed by monoamine oxidase: 123681865.
Methylimidazole acetaldehyde => Methylimidazoleacetic acid. Methylimidazole acetaldehyde + NAD+ + H2O <=> Methylimidazoleacetic acid + NADH + H+ (R04996, EC 1.2.1.5). Catalysed by aldehyde dehydrogenase (NAD(P)+): 123682975.
Carnosine => beta-Alanyl-N(pi)-methyl-L-histidine. S-Adenosyl-L-methionine + Carnosine <=> S-Adenosyl-L-homocysteine + beta-Alanyl-N(pi)-methyl-L-histidine (R02144, EC 2.1.1.22). Catalysed by carnosine N-methyltransferase: 123678988.
